Cellular respiration > oxidative phosphorylation > alternative NAD(P)H dehydrogenase activities > mitochondrial uncoupling protein (PUMP)
Acer truncatum, MapMan bin assignment (PLAZA 5.0)

Identifier: 2.4.2.3
Parent bin: Cellular respiration > oxidative phosphorylation > alternative NAD(P)H dehydrogenase activities

Genes assigned to this bin (2):
- Atru.chr3.4054
- Atru.chr8.2133
